Organism: Carpinus fangiana
Source: MapMan bin assignment (PLAZA 5.0)

Genes assigned to this bin (3):
- Cfa001226
- Cfa021699
- Cfa019567

MapMan bin: Coenzyme metabolism > tetrapyrrol biosynthesis > protoporphyrin IX formation > uroporphyrinogen III decarboxylase
Identifier: 7.12.4.1
Parent bin: Coenzyme metabolism > tetrapyrrol biosynthesis > protoporphyrin IX formation
